A KEGG organism pathway
Organism: Singulisphaera chitinilytica PoT
Derived from the reference map by orthology, which does not show that the pathway is active here.
Only part of this genome's gene assignments is listed here.

Reactions:
* S-Adenosyl-L-homocysteine => L-Homocysteine. S-Adenosyl-L-homocysteine + H2O <=> Adenosine + L-Homocysteine (R00192, EC 3.13.2.1). Catalysed by adenosylhomocysteinase: ahcY (ACOYYX_05490).

The pathway described above: Cysteine and methionine metabolism - Singulisphaera chitinilytica PoT
KEGG pathway scht00270
Class: Metabolism > Amino acid metabolism

Cysteine and methionine are sulfur-containing amino acids. Cysteine is synthesized from serine through different pathways in different organism groups. In bacteria and plants, cysteine is converted from serine (via acetylserine) by transfer of hydrogen sulfide. In animals, methionine-derived homocysteine is used as sulfur source and its condensation product with serine (cystathionine) is converted to cysteine. Cysteine is metabolized to pyruvate in multiple routes. Methionine is an essential amino acid, which animals cannot synthesize. In bacteria and plants, methionine is synthesized from aspartate. S-Adenosylmethionine (SAM), synthesized from methionine and ATP, is a methyl group donor in many important transfer reactions including DNA methylation for regulation of gene expression. SAM may also be used to regenerate methionine in the methionine salvage pathway.
